PpGpp biosynthesis in Vibrio ouci

Class: Purine metabolism. Proteins placed by automatic annotation (unreviewed entries).

Sub-pathway: ppGpp from GDP
Step 1 of 1: guanosine-3',5'-bis(diphosphate) 3'-diphosphatase (EC 3.1.7.2). Genes: ELS82_03090 (A0A4Y8WJ45)
  guanosine 3',5'-bis(diphosphate) + H2O = GDP + diphosphate + H(+) [RHEA:14253]

Sub-pathway: ppGpp from GTP
Step 2 of 2: guanosine-5'-triphosphate,3'-diphosphate diphosphatase (EC 3.6.1.40). Genes: gppA (ELS82_12705, A0A4Y8WFE6)
  guanosine 3'-diphosphate 5'-triphosphate + H2O = guanosine 3',5'-bis(diphosphate) + phosphate + H(+) [RHEA:13073]
